Organism: Chimaeribacter arupi DSM 115072, genome GCF_030582835.1 (Gammaproteobacteria); 7 of 8 orthologous groups of one pathway present.

- CysN, Sulfate adenylyltransferase large subunit (COG2895; EC 2.7.7.4): P0E69_RS16225 (WP_101828766.1, 475 aa)
- CysC, Adenylylsulfate kinase (COG0529; EC 2.7.1.25): P0E69_RS16220 (WP_241521501.1, 200 aa)
- CysH, Phosphoadenylyl sulfate (PAPS) reductase (COG0175; EC 1.8.4.8): P0E69_RS16230 (WP_072928978.1, 302 aa), P0E69_RS16240 (WP_101828767.1, 243 aa)
- CysJ, Sulfite reductase alpha subunit (flavoprotein) (COG0369; EC 1.8.1.2): P0E69_RS16250 (WP_101854939.1, 601 aa)
- CysI, Sulfite reductase beta subunit (hemoprotein) (COG0155; EC 1.8.1.2): P0E69_RS16245 (WP_072928972.1, 571 aa)
- CysE, Serine acetyltransferase (COG1045; EC 2.3.1.30): P0E69_RS19420 (WP_072931563.1, 271 aa), P0E69_RS22410 (WP_304483931.1, 160 aa)
- CysK, Cysteine synthase (COG0031; EC 2.5.1.47): P0E69_RS05465 (WP_072933112.1, 293 aa), P0E69_RS05505 (WP_072933125.1, 321 aa), P0E69_RS15030 (WP_101827892.1, 350 aa), P0E69_RS22190 (WP_101834657.1, 339 aa)
Not found in this genome: MET3 (COG2046)

Pathway or system: Cysteine biosynthesis.
